Protein lipoylation via endogenous pathway in Crocosphaera chwakensis CCY0110

Class: Protein modification. Proteins placed by automatic annotation (unreviewed entries).

Sub-pathway: protein N(6)-(lipoyl)lysine from octanoyl-[acyl-carrier-protein]
Step 1 of 2: lipoyl(octanoyl) transferase (EC 2.3.1.181). Genes: lipB (CY0110_21410, A3IRI6)
  octanoyl-[ACP] + L-lysyl-[protein] = N(6)-octanoyl-L-lysyl-[protein] + holo-[ACP] + H(+) [RHEA:17665]
Step 2 of 2: lipoyl synthase (EC 2.8.1.8). Genes: lipA (CY0110_17172, A3IIB6), lipA (CY0110_20093, A3ISG4)
  [[Fe-S] cluster scaffold protein carrying a second [4Fe-4S](2+) cluster] + N(6)-octanoyl-L-lysyl-[protein] + 2 oxidized [2Fe-2S]-[ferredoxin] + 2 S-adenosyl-L-methionine + 4 H(+) = [[Fe-S] cluster scaffold protein] + N(6)-[(R)-dihydrolipoyl]-L-lysyl-[protein] + 4 Fe(3+) + 2 hydrogen sulfide + 2 5'-deoxyadenosine + 2 L-methionine + 2 reduced [2Fe-2S]-[ferredoxin] [RHEA:16585]
